One subsystem of Paraburkholderia_fungorum_MAG_02_testmultiplegenomes (TheMEMOLab/SalmonMicrobialGenomeAtlas_SMGA), a genome-scale metabolic model of Paraburkholderia fungorum: 10 reactions and 16 genes.
The model file names no subsystems; reactions are grouped by the subsystem or pathway that their identifiers have in BiGG, VMH, KEGG or MetaCyc, so a group may be only a fragment of its pathway.

1. 2R 3S 3 methylmalate NAD plus oxidoreductase, EC 1.1.1.85
   CO2 + Nicotinamide adenine dinucleotide - reduced + 2-Oxobutanoate <=> Nicotinamide adenine dinucleotide + D-erythro-3-Methylmalate  (cytosol)
   Genes: Paraburkholderia_fungorum_MAG_02__testmultiplegenomes.RAST.CDS.6772

2. acetyl CoA 3 methyl 2 oxobutanoate C acetyltransferase thioester hydrolysing carboxymethyl forming, EC 2.3.3.13, 4.1.3.12
   H2O + Acetyl-CoA + 3-Methyl-2-oxobutanoate => H+ + Coenzyme A + 3-Carboxy-3-hydroxy-4-methylpentanoate  (cytosol)
   Genes: Paraburkholderia_fungorum_MAG_02__testmultiplegenomes.RAST.CDS.8565 or Paraburkholderia_fungorum_MAG_02__testmultiplegenomes.RAST.CDS.1019 or Paraburkholderia_fungorum_MAG_02__testmultiplegenomes.RAST.CDS.2626

3. 2 Isopropylmalate hydro lyase, EC 4.2.1.33
   3-Carboxy-3-hydroxy-4-methylpentanoate <=> H2O + 2-Isopropylmaleate  (cytosol)
   Genes: (Paraburkholderia_fungorum_MAG_02__testmultiplegenomes.RAST.CDS.6773 or Paraburkholderia_fungorum_MAG_02__testmultiplegenomes.RAST.CDS.115) or ((Paraburkholderia_fungorum_MAG_02__testmultiplegenomes.RAST.CDS.6775 or Paraburkholderia_fungorum_MAG_02__testmultiplegenomes.RAST.CDS.116 or Paraburkholderia_fungorum_MAG_02__testmultiplegenomes.RAST.CDS.3354) and (Paraburkholderia_fungorum_MAG_02__testmultiplegenomes.RAST.CDS.115 or Paraburkholderia_fungorum_MAG_02__testmultiplegenomes.RAST.CDS.6773)) or (Paraburkholderia_fungorum_MAG_02__testmultiplegenomes.RAST.CDS.3354 or Paraburkholderia_fungorum_MAG_02__testmultiplegenomes.RAST.CDS.116 or Paraburkholderia_fungorum_MAG_02__testmultiplegenomes.RAST.CDS.6775)

4. 3 Isopropylmalate hydro lyase, EC 4.2.1.33
   3-Carboxy-2-hydroxy-4-methylpentanoate <=> H2O + 2-Isopropylmaleate  (cytosol)
   Genes: (Paraburkholderia_fungorum_MAG_02__testmultiplegenomes.RAST.CDS.6773 or Paraburkholderia_fungorum_MAG_02__testmultiplegenomes.RAST.CDS.115) or ((Paraburkholderia_fungorum_MAG_02__testmultiplegenomes.RAST.CDS.6773 or Paraburkholderia_fungorum_MAG_02__testmultiplegenomes.RAST.CDS.115) and (Paraburkholderia_fungorum_MAG_02__testmultiplegenomes.RAST.CDS.6775 or Paraburkholderia_fungorum_MAG_02__testmultiplegenomes.RAST.CDS.3354 or Paraburkholderia_fungorum_MAG_02__testmultiplegenomes.RAST.CDS.116)) or (Paraburkholderia_fungorum_MAG_02__testmultiplegenomes.RAST.CDS.3354 or Paraburkholderia_fungorum_MAG_02__testmultiplegenomes.RAST.CDS.116 or Paraburkholderia_fungorum_MAG_02__testmultiplegenomes.RAST.CDS.6775)

5. 3 Isopropylmalate NAD plus oxidoreductase, EC 1.1.1.85
   Nicotinamide adenine dinucleotide + 3-Carboxy-2-hydroxy-4-methylpentanoate <=> H+ + Nicotinamide adenine dinucleotide - reduced + 3-Carboxy-4-methyl-2-oxopentanoate  (cytosol)
   Genes: Paraburkholderia_fungorum_MAG_02__testmultiplegenomes.RAST.CDS.6772

6. R01652
   H+ + 3-Carboxy-4-methyl-2-oxopentanoate => CO2 + 4-Methyl-2-oxopentanoate  (cytosol)
   Genes: unknown gene

7. 2 3 Dihydroxy 3 methylbutanoate NADP plus oxidoreductase isomerizing, EC 1.1.1.86
   Nicotinamide adenine dinucleotide phosphate + (R)-2,3-Dihydroxy-3-methylbutanoate <=> H+ + Nicotinamide adenine dinucleotide phosphate - reduced + 2-Oxo-3-hydroxyisovalerate  (cytosol)
   Genes: Paraburkholderia_fungorum_MAG_02__testmultiplegenomes.RAST.CDS.2629

8. 2 3 Dihydroxy 3 methylpentanoate NADP plus oxidoreductase isomerizing, EC 1.1.1.86
   Nicotinamide adenine dinucleotide phosphate + (R)-2,3-Dihydroxy-3-methylpentanoate <=> H+ + Nicotinamide adenine dinucleotide phosphate - reduced + (R)-3-Hydroxy-3-methyl-2-oxopentanoate  (cytosol)
   Genes: Paraburkholderia_fungorum_MAG_02__testmultiplegenomes.RAST.CDS.2629

9. 2 3 Dihydroxy 3 methylpentanoate hydro lyase, EC 4.2.1.9
   (R)-2,3-Dihydroxy-3-methylpentanoate => H2O + (S)-3-Methyl-2-oxopentanoate  (cytosol)
   Genes: Paraburkholderia_fungorum_MAG_02__testmultiplegenomes.RAST.CDS.8004 or Paraburkholderia_fungorum_MAG_02__testmultiplegenomes.RAST.CDS.3497 or Paraburkholderia_fungorum_MAG_02__testmultiplegenomes.RAST.CDS.94 or Paraburkholderia_fungorum_MAG_02__testmultiplegenomes.RAST.CDS.5280

10. pyruvate 2 oxobutanoate acetaldehydetransferase decarboxylating, EC 2.2.1.6
   H+ + Pyruvate + 2-Oxobutanoate => CO2 + (S)-2-Aceto-2-hydroxybutanoate  (cytosol)
   Genes: Paraburkholderia_fungorum_MAG_02__testmultiplegenomes.RAST.CDS.2631 or Paraburkholderia_fungorum_MAG_02__testmultiplegenomes.RAST.CDS.2630

Genes: Paraburkholderia_fungorum_MAG_02__testmultiplegenomes.RAST.CDS.6772, Paraburkholderia_fungorum_MAG_02__testmultiplegenomes.RAST.CDS.8565, Paraburkholderia_fungorum_MAG_02__testmultiplegenomes.RAST.CDS.1019, Paraburkholderia_fungorum_MAG_02__testmultiplegenomes.RAST.CDS.2626, Paraburkholderia_fungorum_MAG_02__testmultiplegenomes.RAST.CDS.6773, Paraburkholderia_fungorum_MAG_02__testmultiplegenomes.RAST.CDS.115, Paraburkholderia_fungorum_MAG_02__testmultiplegenomes.RAST.CDS.6775, Paraburkholderia_fungorum_MAG_02__testmultiplegenomes.RAST.CDS.116, Paraburkholderia_fungorum_MAG_02__testmultiplegenomes.RAST.CDS.3354, Paraburkholderia_fungorum_MAG_02__testmultiplegenomes.RAST.CDS.2629, Paraburkholderia_fungorum_MAG_02__testmultiplegenomes.RAST.CDS.8004, Paraburkholderia_fungorum_MAG_02__testmultiplegenomes.RAST.CDS.3497, Paraburkholderia_fungorum_MAG_02__testmultiplegenomes.RAST.CDS.94, Paraburkholderia_fungorum_MAG_02__testmultiplegenomes.RAST.CDS.5280, Paraburkholderia_fungorum_MAG_02__testmultiplegenomes.RAST.CDS.2631, Paraburkholderia_fungorum_MAG_02__testmultiplegenomes.RAST.CDS.2630

Subsystem: Valine, leucine and isoleucine biosynthesis